# Citrobacter freundii LDL3-3

Carbohydrate-active enzymes of this genome, by CAZy family (locus or protein name [GenBank protein]).
Taxonomy ID: 546
Lineage: cellular organisms; Bacteria; Pseudomonadati; Pseudomonadota; Gammaproteobacteria; Enterobacterales; Enterobacteriaceae; Citrobacter; complex; Citrobacter freundii
Glycoside Hydrolases (GH) in 45 proteins; GlycosylTransferases (GT) in 41 proteins; Carbohydrate Esterases (CE) in 4 proteins; Carbohydrate-Binding Modules (CBM) in 8 proteins

GH1 (4): GRP89_05115 (AscB) [QHD89448.1]; GRP89_04240 [QHD89282.1]; GRP89_06610 [QHD89714.1]; GRP89_00185 [QHD88541.1]
GH2 (1): GRP89_03045 (EbgA) [QHD89068.1]
GH3 (2): GRP89_13805 (NagZ) [QHD91049.1]; GRP89_08155 (BglX) [QHD90004.1]
GH4 (2): GRP89_13235 [QHD90947.1]; GRP89_21230 (MelA) [QHD92407.1]
GH13 (3): GRP89_09235 (AmyA) [QHD90208.1]; GRP89_00775 (MalS) [QHD88649.1]; GRP89_20600 (TreC) [QHD92294.1]
GH18 (1): GRP89_13440 [QHD90984.1]
GH23 (4): GRP89_03980 (MltC) [QHD89234.1]; GRP89_06290 (MltF) [QHD89653.1]; GRP89_19880 (SltY) [QHD92162.1]; GRP89_10395 (EmtA) [QHD90424.1]
GH23+CBM50+CBM50 (1): GRP89_18760 (MltD) [QHD91955.1]
GH24 (3): GRP89_01010 (fragment) [QHD88695.1]; GRP89_15190 [QHD91306.1]; GRP89_10115 [QHD90373.1]
GH31 (2): GRP89_00350 (YicI) [QHD88568.1]; GRP89_22560 [QHD92647.1]
GH32 (2): GRP89_10535 [QHD90448.1]; GRP89_18145 [QHD91845.1]
GH37 (2): GRP89_10440 (TreA) [QHD90432.1]; GRP89_01025 (TreF) [QHD88697.1]
GH43 (1): GRP89_19275 [QHD92047.1]
GH63 (1): GRP89_03025 [QHD89064.1]
GH73 (1): GRP89_14150 (FlgJ) [QHD91110.1]
GH77 (1): GRP89_01590 (MalQ) [QHD88801.1]
GH102 (1): GRP89_04585 (MltA) [QHD89344.1]
GH103 (1): GRP89_05190 (MltB) [QHD92826.1]
GH104 (1): GRP89_18410 [QHD91891.1]
GH105 (1): GRP89_09520 [QHD90262.1]
GH127 (1): GRP89_00705 [QHD88636.1]
GH186 (2): GRP89_14310 (MdoG) [QHD92910.1]; GRP89_11415 (MdoD) [QHD90606.1]
GHnc (3): GRP89_00090 [QHD88522.1]; GRP89_00780 [QHD88650.1]; GRP89_14065 (YceG) [QHD91093.1]
GT2 (10): GRP89_05635 [QHD89540.1]; GRP89_01230 [QHD88736.1]; GRP89_00560 [QHD88607.1]; GRP89_10340 [QHD90413.1]; GRP89_14305 (MdoH) [QHD91138.1]; GRP89_04335 [QHD89299.1]; GRP89_18260 [QHD91863.1]; GRP89_08625 (WcaE) [QHD90094.1]; GRP89_07615 (ArnC) [QHD89900.1]; GRP89_08605 (WcaA) [QHD90090.1]
GT4 (7): GRP89_08700 [QHD90109.1]; GRP89_08695 [QHD90108.1]; GRP89_08680 (WcaL) [QHD90105.1]; GRP89_00505 [QHD88597.1]; GRP89_05640 [QHD89541.1]; GRP89_08650 (WcaI) [QHD90099.1]; GRP89_05645 [QHD89542.1]
GT5 (1): GRP89_01535 (GlgA) [QHD88790.1]
GT9 (5): GRP89_00525 [QHD92787.1]; GRP89_00520 [QHD88600.1]; GRP89_00535 (RfaF) [QHD88602.1]; GRP89_00530 (RfaC) [QHD88601.1]; GRP89_00500 (RfaQ) [QHD88596.1]
GT19 (1): GRP89_18905 (LpxB) [QHD91978.1]
GT20 (1): GRP89_09430 (OtsA) [QHD90244.1]
GT26 (1): GRP89_22940 (RffM) [QHD92710.1]
GT28 (1): GRP89_19375 (MurG) [QHD92067.1]
GT30 (1): GRP89_00495 [QHD88595.1]
GT35 (3): GRP89_01540 [QHD88791.1]; GRP89_01585 (MalP) [QHD88800.1]; GRP89_15385 [QHD91341.1]
GT51 (4): GRP89_19085 (MrcB) [QHD92012.1]; GRP89_02480 (MtgA) [QHD88961.1]; GRP89_01690 (MrcA) [QHD88818.1]; GRP89_06500 (PbpC) [QHD89693.1]
GT56 (1): GRP89_22950 [QHD92712.1]
GT83 (1): GRP89_07600 (ArnT) [QHD89897.1]
GT119 (2): GRP89_19380 (FtsW) [QHD92068.1]; GRP89_16385 (MrdB) [QHD91523.1]
GT120 (1): GRP89_22945 (WzyE) [QHD92711.1]
GTnc (1): GRP89_08615 (WcaC) [QHD90092.1]
CE4+GH153 (1): GRP89_04330 (PgaB) [QHD89298.1]
CE8 (1): GRP89_15735 [QHD91411.1]
CE9 (1): GRP89_16225 (NagA) [QHD91498.1]
CE11 (1): GRP89_19345 (LpxC) [QHD92061.1]
CBM34+GH13 (1): GRP89_17670 (MalZ) [QHD91761.1]
CBM48+GH13 (2): GRP89_01520 (GlgB) [QHD88787.1]; GRP89_01525 (GlgX) [QHD88788.1]
CBM50 (4): GRP89_09640 (MepM) [QHD90285.1]; GRP89_04310 [QHD89295.1]; GRP89_04850 (NlpD) [QHD89397.1]; GRP89_05535 (LysM) [QHD89520.1]